Pathway: Propanoate metabolism - Micrococcus lylae
KEGG pathway mly00640
Organism: Micrococcus lylae (Prokaryotes > Bacteria > Actinomycetota > Micrococcus)
Derived from the reference map by orthology, which does not show that the pathway is active here.
Only part of this genome's gene assignments is listed here.
Class: Metabolism > Carbohydrate metabolism

[Reactions]
Propanoyl-CoA <=> Propenoyl-CoA. Propanoyl-CoA + Oxygen <=> Propenoyl-CoA + Hydrogen peroxide (R12356, EC 1.3.3.6). Catalysed by acyl-CoA oxidase: CJ228_003575.
Propenoyl-CoA <=> 3-Hydroxypropionyl-CoA. 3-Hydroxypropionyl-CoA <=> Propenoyl-CoA + H2O (R03045, EC 4.2.1.17). Catalysed by enoyl-CoA hydratase: CJ228_011680.
3-Oxopropanoate => Acetyl-CoA. 3-Oxopropanoate + CoA + NAD+ <=> Acetyl-CoA + CO2 + NADH + H+ (R00705, EC 1.2.1.18, 1.2.1.27). Catalysed by malonate-semialdehyde dehydrogenase (acetylating) / methylmalonate-semialdehyde dehydrogenase: CJ228_011690.
3-Oxopropanoate => Acetyl-CoA. 3-Oxopropanoate + CoA + NADP+ <=> Acetyl-CoA + CO2 + NADPH + H+ (R00706, EC 1.2.1.18). Catalysed by malonate-semialdehyde dehydrogenase (acetylating) / methylmalonate-semialdehyde dehydrogenase: CJ228_011690.
Propanoyl-CoA => (S)-Methylmalonyl-CoA. ATP + Propanoyl-CoA + HCO3- <=> ADP + Orthophosphate + (S)-Methylmalonyl-CoA (R01859, EC 6.4.1.3). Catalysed by acetyl-CoA/propionyl-CoA/long-chain acyl-CoA carboxylase, biotin carboxylase, biotin carboxyl carrier protein: CJ228_000650, CJ228_007180; propionyl-CoA/long-chain acyl-CoA carboxylase carboxyl transferase subunit: CJ228_000735.
Oxaloacetate + Propanoyl-CoA <=> 2-Methylcitrate. 2-Methylcitrate + CoA <=> Propanoyl-CoA + Oxaloacetate + H2O (R00931, EC 2.3.3.5). Catalysed by 2-methylcitrate synthase: CJ228_004800.
2-Methylcitrate => (Z)-But-2-ene-1,2,3-tricarboxylate. 2-Methylcitrate <=> (Z)-But-2-ene-1,2,3-tricarboxylate + H2O (R04424, EC 4.2.1.79). Catalysed by 2-methylcitrate dehydratase: CJ228_004790.
(Z)-But-2-ene-1,2,3-tricarboxylate <=> (2S,3R)-3-Hydroxybutane-1,2,3-tricarboxylate. (2S,3R)-3-Hydroxybutane-1,2,3-tricarboxylate <=> (Z)-But-2-ene-1,2,3-tricarboxylate + H2O (R04425, EC 4.2.1.99). Catalysed by aconitate hydratase A / 2-methylisocitrate dehydratase: acnA (CJ228_004290).
(2S,3R)-3-Hydroxybutane-1,2,3-tricarboxylate <=> Succinate. (2S,3R)-3-Hydroxybutane-1,2,3-tricarboxylate <=> Pyruvate + Succinate (R00409, EC 4.1.3.30). Catalysed by isocitrate/methylisocitrate lyase: aceA (CJ228_007560); methylisocitrate lyase: prpB (CJ228_004795).
Propanoyl-CoA <=> Propionyladenylate. Propionyladenylate + CoA <=> AMP + Propanoyl-CoA (R00926, EC 6.2.1.1, 6.2.1.17). Catalysed by acetyl-CoA synthetase: acs (CJ228_006775), CJ228_010580, CJ228_011675; propionyl-CoA synthetase: CJ228_004780.
Propionyladenylate <=> Propanoate. ATP + Propanoate <=> Diphosphate + Propionyladenylate (R01354, EC 6.2.1.1, 6.2.1.17). Catalysed by acetyl-CoA synthetase: acs, CJ228_010580, CJ228_011675; propionyl-CoA synthetase: CJ228_004780.
Thiamin diphosphate + 2-Oxobutanoate => 2-(alpha-Hydroxypropyl)thiamine diphosphate. 2-Oxobutanoate + Thiamin diphosphate <=> 2-(alpha-Hydroxypropyl)thiamine diphosphate + CO2 (R10996, EC 1.2.4.4). Catalysed by 2-oxoisovalerate dehydrogenase E1 component subunit alpha: pdhA (CJ228_001175), CJ228_006545; 2-oxoisovalerate dehydrogenase E1 component subunit beta: CJ228_001180, CJ228_006540.
2-(alpha-Hydroxypropyl)thiamine diphosphate + Enzyme N6-(lipoyl)lysine <=> Enzyme N6-(S-propyldihydrolipoyl)lysine + Thiamin diphosphate (R10997, EC 1.2.4.4). Catalysed by 2-oxoisovalerate dehydrogenase E1 component subunit alpha: pdhA, CJ228_006545; 2-oxoisovalerate dehydrogenase E1 component subunit beta: CJ228_001180, CJ228_006540.
Enzyme N6-(S-propyldihydrolipoyl)lysine => Enzyme N6-(dihydrolipoyl)lysine + Propanoyl-CoA. Propanoyl-CoA + Enzyme N6-(dihydrolipoyl)lysine <=> CoA + Enzyme N6-(S-propyldihydrolipoyl)lysine (R10998, EC 2.3.1.168). Catalysed by 2-oxoisovalerate dehydrogenase E2 component (dihydrolipoyl transacylase): CJ228_001185, CJ228_006535.
Enzyme N6-(dihydrolipoyl)lysine => Enzyme N6-(lipoyl)lysine. Enzyme N6-(dihydrolipoyl)lysine + NAD+ <=> Enzyme N6-(lipoyl)lysine + NADH + H+ (R07618, EC 1.8.1.4). Catalysed by dihydrolipoyl dehydrogenase: lpdA (CJ228_004450).
beta-Alanine <=> 3-Oxopropanoate. beta-Alanine + 2-Oxoglutarate <=> 3-Oxopropanoate + L-Glutamate (R00908, EC 2.6.1.19). Catalysed by 4-aminobutyrate aminotransferase / (S)-3-amino-2-methylpropionate transaminase / 5-aminovalerate transaminase: gabT (CJ228_002935).
Acetyl-CoA => Malonyl-CoA. ATP + Acetyl-CoA + HCO3- <=> ADP + Orthophosphate + Malonyl-CoA (R00742, EC 6.4.1.2). Catalysed by acetyl-CoA/propionyl-CoA/long-chain acyl-CoA carboxylase, biotin carboxylase, biotin carboxyl carrier protein: CJ228_000650, CJ228_007180.
(S)-Methylmalonate semialdehyde => Propanoyl-CoA. (S)-Methylmalonate semialdehyde + CoA + NAD+ <=> Propanoyl-CoA + CO2 + NADH + H+ (R00935, EC 1.2.1.27). Catalysed by malonate-semialdehyde dehydrogenase (acetylating) / methylmalonate-semialdehyde dehydrogenase: CJ228_011690.
Succinate <=> Succinyl-CoA. ATP + Succinate + CoA <=> ADP + Orthophosphate + Succinyl-CoA (R00405, EC 6.2.1.5). Catalysed by succinyl-CoA synthetase alpha subunit: sucD (CJ228_011815); succinyl-CoA synthetase beta subunit: sucC (CJ228_011810).
2-Hydroxybutanoic acid <=> 2-Oxobutanoate. 2-Hydroxybutanoic acid + NAD+ <=> 2-Oxobutanoate + NADH + H+ (R01000, EC 1.1.1.27). Catalysed by L-lactate dehydrogenase: CJ228_008375.

[Modules complete in this genome]
Methylcitrate cycle (M00982)
